Hexose metabolism in Platysteira castanea

Class: Carbohydrate metabolism. Proteins placed by automatic annotation (unreviewed entries).

Member: aldose 1-epimerase (EC 5.1.3.3). Genes: Galm (DYACAS_R12974, A0A7K5VHA1)
  alpha-D-glucose = beta-D-glucose [RHEA:10264]
  alpha-D-galactose = beta-D-galactose [RHEA:28675]
Member: hexokinase (EC 2.7.1.1); glucokinase (EC 2.7.1.2). Genes: Hk1_1 (DYACAS_R03004, A0A7K5UQQ2), Hk2 (DYACAS_R11182, A0A7K5US08), Hk1_0 (DYACAS_R02996, A0A7K5USZ2)
  D-glucose + ATP = D-glucose 6-phosphate + ADP + H(+) [RHEA:17825]
  a D-hexose + ATP = a D-hexose 6-phosphate + ADP + H(+) [RHEA:22740]
  D-fructose + ATP = D-fructose 6-phosphate + ADP + H(+) [RHEA:16125]
Member: hexokinase (EC 2.7.1.1); glucokinase (EC 2.7.1.2). Genes: Hk3 (DYACAS_R09716, A0A7K5VIZ9), Gck (DYACAS_R08235, A0A7K5VT30)
  D-glucose + ATP = D-glucose 6-phosphate + ADP + H(+) [RHEA:17825]
  a D-hexose + ATP = a D-hexose 6-phosphate + ADP + H(+) [RHEA:22740]
  D-fructose + ATP = D-fructose 6-phosphate + ADP + H(+) [RHEA:16125]
  D-mannose + ATP = D-mannose 6-phosphate + ADP + H(+) [RHEA:11028]
